Pantothenate/CoA biosynthesis in Wolbachia wRi

Genome GCF_000022285.1 (Alphaproteobacteria); 2 of 13 orthologous groups present.

- CoaD, Phosphopantetheine adenylyltransferase (COG0669; EC 2.7.7.3): WRI_RS01675 (WP_012673139.1, 168 aa)
  (R)-4'-phosphopantetheine + ATP + H(+) = 3'-dephospho-CoA + diphosphate
- CoaE, Dephospho-CoA kinase (COG0237; EC 2.7.1.24): WRI_RS00860 (WP_006280338.1, 195 aa)
  3'-dephospho-CoA + ATP = ADP + CoA + H(+)
Not found in this genome: PanB (COG0413), PanE (COG1893), PanD (COG0853), GadA (COG0076), PanC (COG0414), aPPS (COG1701), CoaA (COG1072), PanK (COG5146), PoK (COG1829), CoaBC (COG0452), CAB4 (COG1019)
